Organism: Utricularia gibba
Source: MapMan bin assignment (PLAZA 5.0)

Component SCD1 (2):
unitig_8.g3057, unitig_8.g3058

Component SCD2 (3):
unitig_22.g6270, unitig_62.g23085, unitig_8.g3120

MapMan bin: Vesicle trafficking > exocytic trafficking > exocytosis regulation > Exocyst-associated SCD complex
Identifier: 22.5.2.1
Parent bin: Vesicle trafficking > exocytic trafficking > exocytosis regulation
Child terms with annotated genes: Vesicle trafficking > exocytic trafficking > exocytosis regulation > Exocyst-associated SCD complex > component SCD1 (2); Vesicle trafficking > exocytic trafficking > exocytosis regulation > Exocyst-associated SCD complex > component SCD2 (3)
